Pathway: Sulfur relay system - Castellaniella sp. MT123
KEGG pathway cast04122
Organism: Castellaniella sp. MT123 (Prokaryotes > Bacteria > Betaproteobacteria > Castellaniella)
Genes are placed on KEGG's reference pathway by orthology. The organism may not use every step.
Only part of this genome's gene assignments is listed here.
Class: Genetic Information Processing > Folding, sorting and degradation

## Genes
- moaA (ABCV34_15235): GTP 3',8-cyclase [K03639; EC 4.1.99.22]
